A KEGG organism pathway
Organism: Venatoribacter cucullus (Prokaryotes > Bacteria > other Gammaproteobacteria > Venatoribacter)
The steps and any description are KEGG's general ones. This genome's genes are matched to them by orthology.

Reactions
D-Glucose 1-phosphate => UDP-glucose. UTP + D-Glucose 1-phosphate <=> Diphosphate + UDP-glucose (R00289, EC 2.7.7.9). Catalysed by UTP--glucose-1-phosphate uridylyltransferase: galU (GJQ55_04090).
D-Glucose 1-phosphate <=> D-Glucose 6-phosphate (R08639, EC 5.4.2.2). Catalysed by phosphoglucomutase: GJQ55_04755; phosphomannomutase / phosphoglucomutase: GJQ55_12670, GJQ55_04020.
D-Glucose 6-phosphate <=> D-Fructose 6-phosphate (R00771, EC 5.3.1.9). Catalysed by glucose-6-phosphate isomerase: GJQ55_01895.
D-Fructose => D-Fructose 6-phosphate. ATP + D-Fructose <=> ADP + D-Fructose 6-phosphate (R00760, EC 2.7.1.4). Catalysed by fructokinase: GJQ55_03015.

The pathway described above: Starch and sucrose metabolism - Venatoribacter cucullus
KEGG pathway vcw00500
Class: Metabolism > Carbohydrate metabolism
